CNTN6
Organism: Homo sapiens
Evidence: text mining, prediction, high-throughput screens or automatic expansion of pathway diagrams; not curated as such by hand
Identifier: Q9UQ52
Protein name: Contactin-6

Text-mined or predicted regulation:
- Transcription factors without a cited paper, each regulates transcription of CNTN6: ATF4, PAX8 [ReMap, DoRothEA confidence D]; CTCF, EGR1, MITF, PRDM14, RUNX1, SOX2, STAT1, TAL1, TP53 [PAZAR, DoRothEA confidence D]